Tyrosine, Tryptophan, and Phenylalanine Metabolism in Lactobacillus odoratitofui DSM 19909 JCM 15043
Subsystem of EMBL GEMs Lactobacillus odoratitofui DSM 19909 JCM 15043, a genome-scale metabolic model of Lactobacillus odoratitofui DSM 19909 JCM 15043. It holds 20 reactions and 23 genes.
The model file names no subsystems; reactions are grouped by the subsystem or pathway that their identifiers have in BiGG, VMH, KEGG or MetaCyc, so a group may be only a fragment of its pathway.

1. 3-deoxy-D-arabino-heptulosonate 7-phosphate synthetase (DDPA), EC 2.5.1.54
   D-Erythrose 4-phosphate + H2O + Phosphoenolpyruvate => 2-Dehydro-3-deoxy-D-arabino-heptonate 7-phosphate + Phosphate  (cytosol)
   Genes: WP_056947358.1

2. 3-dehydroquinate synthase (DHQS), EC 4.2.3.4
   2-Dehydro-3-deoxy-D-arabino-heptonate 7-phosphate => 3-Dehydroquinate + Phosphate  (cytosol)
   Genes: WP_054698904.1 or WP_056947355.1

3. 3-dehydroquinate dehydratase, irreversible (DHQTi), EC 4.2.1.10
   3-Dehydroquinate => 3-Dehydroshikimate + H2O  (cytosol)
   Genes: WP_054699030.1

4. Shikimate dehydrogenase (SHK3Dr), EC 1.1.1.282
   3-Dehydroshikimate + H+ + NADPH <=> NADP+ + Shikimate  (cytosol)
   Genes: WP_054699028.1 or WP_056947361.1

5. Shikimate kinase (SHKK), EC 2.7.1.71
   ATP + Shikimate => ADP + H+ + Shikimate 5-phosphate  (cytosol)
   Genes: WP_054698904.1

6. 3-phosphoshikimate 1-carboxyvinyltransferase (PSCVT), EC 2.5.1.19
   Phosphoenolpyruvate + Shikimate 5-phosphate <=> 5-O-(1-Carboxyvinyl)-3-phosphoshikimate + Phosphate  (cytosol)
   Genes: WP_056947452.1

7. Chorismate synthase (CHORS), EC 4.2.3.5
   5-O-(1-Carboxyvinyl)-3-phosphoshikimate => Chorismate + Phosphate  (cytosol)
   Genes: WP_056947454.1

8. Anthranilate synthase (ANS), EC 4.1.3.27
   Chorismate + L-Glutamine => Anthranilate + L-Glutamate + H+ + Pyruvate  (cytosol)
   Genes: WP_054699022.1 or WP_054699135.1 or WP_056947365.1 or (WP_054699022.1 and WP_056947365.1)

9. Anthranilate phosphoribosyltransferase (ANPRT), EC 2.4.2.18
   Anthranilate + 5-Phospho-alpha-D-ribose 1-diphosphate => Diphosphate + N-(5-Phospho-D-ribosyl)anthranilate  (cytosol)
   Genes: WP_054699022.1 or WP_056947365.1 or WP_056947366.1

10. Phosphoribosylanthranilate isomerase (irreversible) (PRAIi), EC 5.3.1.24
   N-(5-Phospho-D-ribosyl)anthranilate => 1-(2-Carboxyphenylamino)-1-deoxy-D-ribulose 5-phosphate  (cytosol)
   Genes: WP_054699018.1

11. Indole-3-glycerol-phosphate synthase (IGPS), EC 4.1.1.48
   1-(2-Carboxyphenylamino)-1-deoxy-D-ribulose 5-phosphate + H+ => C'-(3-Indolyl)-glycerol 3-phosphate + CO2 + H2O  (cytosol)
   Genes: WP_056947369.1

12. Tryptophan synthase (indoleglycerol phosphate) (TRPS1), EC 4.2.1.20
   C'-(3-Indolyl)-glycerol 3-phosphate + L-Serine => Glyceraldehyde 3-phosphate + H2O + L-Tryptophan  (cytosol)
   Genes: WP_054699015.1 and WP_056947372.1

13. Tryptophan synthase (indoleglycerol phosphate) (TRPS3), EC 4.2.1.20
   C'-(3-Indolyl)-glycerol 3-phosphate => Glyceraldehyde 3-phosphate + Indole  (cytosol)
   Genes: WP_054699015.1

14. Tryptophan synthase (indole) (TRPS2), EC 4.2.1.20
   Indole + L-Serine => H2O + L-Tryptophan  (cytosol)
   Genes: WP_056947372.1

15. Phenylalanine transaminase (PHETA1), EC 2.6.1.9
   2-Oxoglutarate + L-Phenylalanine <=> L-Glutamate + Phenylpyruvate  (cytosol)
   Genes: WP_056946650.1 or WP_056946658.1 or WP_056948425.1 or WP_056948632.1

16. Tyrosine transaminase (TYRTA), EC 2.6.1.1, 2.6.1.5, 2.6.1.57
   2-Oxoglutarate + L-Tyrosine <=> 3-(4-Hydroxyphenyl)pyruvate + L-Glutamate  (cytosol)
   Genes: WP_056946650.1 or WP_056946658.1 or WP_056948425.1

17. Chorismate mutase (CHORM), EC 5.4.99.5
   Chorismate => Prephenate  (cytosol)
   Genes: WP_056947358.1 or WP_056947456.1

18. Prephenate dehydrogenase (PPND), EC 1.3.1.12
   NAD+ + Prephenate => 3-(4-Hydroxyphenyl)pyruvate + CO2 + NADH  (cytosol)
   Genes: WP_056947450.1 or WP_056947452.1

19. Prephenate dehydratase (PPNDH), EC 4.2.1.91
   H+ + Prephenate => CO2 + H2O + Phenylpyruvate  (cytosol)
   Genes: WP_056947456.1 or WP_056948349.1

20. Quinate dehydrogenase (QUINDH), EC 1.1.1.282
   NAD+ + Quinate <=> 3-Dehydroquinate + 2 H+ + NADH  (cytosol)
   Genes: WP_056947361.1